MapMan bin: Redox homeostasis > tocopherol biosynthesis > tocopherol cyclase (VTE1/TC)
Species: Zea mays
Database: MapMan bin assignment (PLAZA 5.0)
Identifier: 10.6.5
Parent bin: Redox homeostasis > tocopherol biosynthesis

Genes assigned to this bin (1):
- LOC541877 (sucrose export defective 1)
